# Solute transport > carrier-mediated transport > DMT superfamily > NST-TPT group > nucleotide sugar transporter (ROCK)

Organism: Davidia involucrata
Source: MapMan bin assignment (PLAZA 5.0)

Genes assigned to this bin (2):
- Dinv13188
- Dinv21909

Identifier: 24.2.1.1.9
Parent bin: Solute transport > carrier-mediated transport > DMT superfamily > NST-TPT group
